Organism: Rattus norvegicus (translated from human by orthology)
Modification: phosphorylation
Evidence: text mining, prediction, high-throughput screens or automatic expansion of pathway diagrams; not curated as such by hand; the effect may be indirect

Proteins and sites reported downstream:
Ablim1: Tyr41 [KEA; PMID 17570479]
Bcar1: Tyr132 [KEA; PMID 17570479]; Tyr226 [KEA; PMID 17570479]; Tyr253 [KEA; PMID 17570479]; Tyr347 [KEA; PMID 17570479]
Havcr2: Tyr272 [REACH, Sparser; PMID 32986360]
Lat: Tyr37 [NCI-PID; PMID 11368773, 12186560, 9489702]; Tyr46 [NCI-PID; PMID 11368773, 12186560, 9489702]; Tyr234 [NCI-PID; PMID 11368773, 12186560, 9489702]
Lck: Tyr192 [REACH; PMID 28644030, 30190583]

Upstream protein: A6HDR3